Heme A biosynthesis in Listeria booriae

Class: Porphyrin-containing compound metabolism. Proteins placed by automatic annotation (unreviewed entries).

Sub-pathway: heme A from heme O
Step 1 of 1: heme a synthase (EC 1.17.99.9). Genes: ctaA (EP57_09235, A0A099W8E2)
  Fe(II)-heme o + 2 A + H2O = Fe(II)-heme a + 2 AH2 [RHEA:63388]
